A KEGG organism pathway
Organism: Marinobacter salinisoli (Prokaryotes > Bacteria > other Gammaproteobacteria > Marinobacter)
Derived from the reference map by orthology, which does not show that the pathway is active here.

Reactions:
- 1,2-Dichloroethane => 2-Chloroethanol. 1,2-Dichloroethane + H2O <=> 2-Chloroethanol + Hydrochloric acid (R05284, EC 3.8.1.5). Catalysed by haloalkane dehalogenase: LPB19_07360, LPB19_16395.
- Chloroacetic acid => Glycolate. Chloroacetic acid + H2O <=> Glycolate + Hydrochloric acid (R05287, EC 3.8.1.2). Catalysed by 2-haloacid dehalogenase: LPB19_03175.
- trans-1,3-Dichloropropene => trans-3-Chloro-2-propene-1-ol. trans-1,3-Dichloropropene + H2O <=> trans-3-Chloro-2-propene-1-ol + Hydrochloric acid (R05367, EC 3.8.1.5). Catalysed by haloalkane dehalogenase: LPB19_07360, LPB19_16395.
- trans-3-Chloro-2-propene-1-ol => trans-3-Chloroallyl aldehyde. trans-3-Chloro-2-propene-1-ol + NAD+ <=> trans-3-Chloroallyl aldehyde + NADH + H+ (R05233, EC 1.1.1.1). Catalysed by alcohol dehydrogenase: LPB19_13225; S-(hydroxymethyl)glutathione dehydrogenase / alcohol dehydrogenase: LPB19_05020.
- cis-1,3-Dichloropropene => cis-3-Chloro-2-propene-1-ol. cis-1,3-Dichloropropene + H2O <=> cis-3-Chloro-2-propene-1-ol + Hydrochloric acid (R05368, EC 3.8.1.5). Catalysed by haloalkane dehalogenase: LPB19_07360, LPB19_16395.
- cis-3-Chloro-2-propene-1-ol => cis-3-Chloroallyl aldehyde. cis-3-Chloro-2-propene-1-ol + NAD+ <=> cis-3-Chloroallyl aldehyde + NADH + H+ (R05234, EC 1.1.1.1). Catalysed by alcohol dehydrogenase: LPB19_13225; S-(hydroxymethyl)glutathione dehydrogenase / alcohol dehydrogenase: LPB19_05020.

This pathway is Chloroalkane and chloroalkene degradation - Marinobacter salinisoli.
KEGG pathway msan00625
Class: Metabolism > Xenobiotics biodegradation and metabolism
